L-isoleucine biosynthesis in Halorubrum tebenquichense DSM 14210

Class: Amino-acid biosynthesis. Proteins placed by automatic annotation (unreviewed entries).

Sub-pathway: L-isoleucine from 2-oxobutanoate
Step 1 of 4: acetolactate synthase (EC 2.2.1.6). Genes: C472_04513 (M0DXX0)
  2 pyruvate + H(+) = (2S)-2-acetolactate + CO2 [RHEA:25249]
Step 2 of 4: ketol-acid reductoisomerase (NADP(+)) (EC 1.1.1.86); ketol-acid reductoisomerase [NAD(P)(+)] (EC 1.1.1.383); ketol-acid reductoisomerase (NAD(+)) (EC 1.1.1.382). Genes: ilvC (C472_04503, M0DVL3)
  (2R)-2,3-dihydroxy-3-methylbutanoate + NADP(+) = (2S)-2-acetolactate + NADPH + H(+) [RHEA:22068]
  (2R,3R)-2,3-dihydroxy-3-methylpentanoate + NADP(+) = (S)-2-ethyl-2-hydroxy-3-oxobutanoate + NADPH + H(+) [RHEA:13493]
  (2R)-2,3-dihydroxy-3-methylbutanoate + NAD(+) = (2S)-2-acetolactate + NADH + H(+) [RHEA:30627]
Step 3 of 4: dihydroxy-acid dehydratase (EC 4.2.1.9). Genes: ilvD (C472_16254, M0DC30)
  (2R)-2,3-dihydroxy-3-methylbutanoate = 3-methyl-2-oxobutanoate + H2O [RHEA:24809]
  (2R,3R)-2,3-dihydroxy-3-methylpentanoate = (S)-3-methyl-2-oxopentanoate + H2O [RHEA:27694]
Step 4 of 4: branched-chain-amino-acid transaminase (EC 2.6.1.42). Genes: ilvE (C472_08574, M0DS68)
  L-leucine + 2-oxoglutarate = 4-methyl-2-oxopentanoate + L-glutamate [RHEA:18321]
  L-valine + 2-oxoglutarate = 3-methyl-2-oxobutanoate + L-glutamate [RHEA:24813]
  L-isoleucine + 2-oxoglutarate = (S)-3-methyl-2-oxopentanoate + L-glutamate [RHEA:24801]

Not placed at a step:
Other members. Genes: C472_04508 (M0DVQ2)
